MapMan bin: Protein modification > lipidation > glycophosphatidylinositol (GPI) anchor addition > GPI pre-assembly > GPI N-acetylglucosamine transferase complex
Species: Saccharum spontaneum
Database: MapMan bin assignment (PLAZA 5.0)
Identifier: 18.3.4.1.1
Parent bin: Protein modification > lipidation > glycophosphatidylinositol (GPI) anchor addition > GPI pre-assembly
Child terms with annotated genes: Protein modification > lipidation > glycophosphatidylinositol (GPI) anchor addition > GPI pre-assembly > GPI N-acetylglucosamine transferase complex > component PIG-A (6); Protein modification > lipidation > glycophosphatidylinositol (GPI) anchor addition > GPI pre-assembly > GPI N-acetylglucosamine transferase complex > component PIG-C (3); Protein modification > lipidation > glycophosphatidylinositol (GPI) anchor addition > GPI pre-assembly > GPI N-acetylglucosamine transferase complex > component PIG-H (4); Protein modification > lipidation > glycophosphatidylinositol (GPI) anchor addition > GPI pre-assembly > GPI N-acetylglucosamine transferase complex > component PIG-P (6); Protein modification > lipidation > glycophosphatidylinositol (GPI) anchor addition > GPI pre-assembly > GPI N-acetylglucosamine transferase complex > component PIG-Q (3); Protein modification > lipidation > glycophosphatidylinositol (GPI) anchor addition > GPI pre-assembly > GPI N-acetylglucosamine transferase complex > component PIG-Y (2)

Protein modification > lipidation > glycophosphatidylinositol (GPI) anchor addition > GPI pre-assembly > GPI N-acetylglucosamine transferase complex > component PIG-A (6):
- Sspon.06G0024470-1B
- Sspon.02G0020980-1A
- Sspon.06G0024470-2D
- Sspon.02G0020980-2B
- Sspon.06G0034630-1D
- Sspon.06G0024470-1P

Protein modification > lipidation > glycophosphatidylinositol (GPI) anchor addition > GPI pre-assembly > GPI N-acetylglucosamine transferase complex > component PIG-C (3):
Sspon.04G0024450-1B Sspon.04G0024450-2C Sspon.04G0024450-3D

Protein modification > lipidation > glycophosphatidylinositol (GPI) anchor addition > GPI pre-assembly > GPI N-acetylglucosamine transferase complex > component PIG-H (4):
- Sspon.03G0021560-2D
- Sspon.07G0025840-1B
- Sspon.07G0025840-1T
- Sspon.07G0025840-2D

Protein modification > lipidation > glycophosphatidylinositol (GPI) anchor addition > GPI pre-assembly > GPI N-acetylglucosamine transferase complex > component PIG-P (6):
Sspon.05G0011550-3C, Sspon.05G0011550-4D, Sspon.05G0000760-1A, Sspon.05G0011550-2B, Sspon.05G0011550-1A, Sspon.05G0000760-2D

Protein modification > lipidation > glycophosphatidylinositol (GPI) anchor addition > GPI pre-assembly > GPI N-acetylglucosamine transferase complex > component PIG-Q (3):
- Sspon.01G0013720-1A
- Sspon.01G0013720-1P
- Sspon.01G0013720-2C

Protein modification > lipidation > glycophosphatidylinositol (GPI) anchor addition > GPI pre-assembly > GPI N-acetylglucosamine transferase complex > component PIG-Y (2):
- Sspon.03G0027020-1B
- Sspon.03G0027020-2D
